# RNA polymerase - Acinetobacter cumulans
KEGG pathway acum03020
Organism: Acinetobacter cumulans (Prokaryotes > Bacteria > other Gammaproteobacteria > Acinetobacter)
Genes are placed on KEGG's reference pathway by orthology. The organism may not use every step.
Class: Genetic Information Processing > Transcription

Genes
  rpoB (C9E88_005530): DNA-directed RNA polymerase subunit beta [K03043; EC 2.7.7.6]
  rpoC (C9E88_005535): DNA-directed RNA polymerase subunit beta' [K03046; EC 2.7.7.6]
  rpoA (C9E88_001880): DNA-directed RNA polymerase subunit alpha [K03040; EC 2.7.7.6]
  rpoZ (C9E88_002425): DNA-directed RNA polymerase subunit omega [K03060; EC 2.7.7.6]
